Menaquinone biosynthesis in Novispirillum itersonii

Class: Quinol/quinone metabolism. Proteins placed by automatic annotation (unreviewed entries).

Sub-pathway: menaquinol from 1,4-dihydroxy-2-naphthoate
Step 2 of 2: demethylmenaquinone methyltransferase (EC 2.1.1.163); 2-methoxy-6-polyprenyl-1,4-benzoquinol methylase (EC 2.1.1.201). Genes: ubiE (FHS48_000508, A0A7W9ZEH0)
  a 2-demethylmenaquinol + S-adenosyl-L-methionine = a menaquinol + S-adenosyl-L-homocysteine + H(+) [RHEA:42640]
  a 2-methoxy-6-(all-trans-polyprenyl)benzene-1,4-diol + S-adenosyl-L-methionine = a 5-methoxy-2-methyl-3-(all-trans-polyprenyl)benzene-1,4-diol + S-adenosyl-L-homocysteine + H(+) [RHEA:28286]

Not placed at a step:
Other members. Genes: FHS48_000792 (A0A7W9ZDS5)
